One subsystem of EMBL GEMs Arcobacter cibarius LMG 21996, a genome-scale metabolic model of Arcobacter cibarius LMG 21996: 14 reactions and 15 genes.
The model file names no subsystems; reactions are grouped by the subsystem or pathway that their identifiers have in BiGG, VMH, KEGG or MetaCyc, so a group may be only a fragment of its pathway.

reaction | equation | compartment | EC | gene rule | PMID
Alcohol dehydrogenase (ethanol, NADP) | Ethanol + NADP+ <=> Acetaldehyde + H+ + NADPH | cytosol | 1.1.1.1, 1.1.1.184, 1.1.1.2 | WP_024774222.1 | -
Enolase | D-Glycerate 2-phosphate <=> H2O + Phosphoenolpyruvate | cytosol | 4.2.1.11 | WP_024775840.1 | -
Pyruvate kinase | ADP + H+ + Phosphoenolpyruvate => ATP + Pyruvate | cytosol | 2.7.1.40 | WP_024774589.1 | -
L-lactate dehydrogenase | L-Lactate + NAD+ <=> H+ + NADH + Pyruvate | cytosol | 1.1.1.27 | - | -
Pyruvate dehydrogenase | CoA + NAD+ + Pyruvate => Acetyl-CoA + CO2 + NADH | cytosol | 2.3.1.12 | WP_024775165.1 and WP_024775166.1 and WP_024775167.1 | -
Pyruvate-ferredoxin oxidoreductase | CoA + Pyruvate + 2 Oxidized ferredoxin => Acetyl-CoA + CO2 + H+ + 2 Reduced ferredoxin | cytosol | 1.2.7.1, 1.2.7.11 | - | -
Fructose-bisphosphate aldolase | D-Fructose 1,6-bisphosphate <=> Dihydroxyacetone phosphate + Glyceraldehyde 3-phosphate | cytosol | 4.1.2.13 | WP_024774689.1 | -
Triose-phosphate isomerase | Dihydroxyacetone phosphate <=> Glyceraldehyde 3-phosphate | cytosol | 5.3.1.1 | WP_024775637.1 | -
Glyceraldehyde-3-phosphate dehydrogenase | Glyceraldehyde 3-phosphate + NAD+ + Phosphate <=> 3-Phospho-D-glyceroyl phosphate + H+ + NADH | cytosol | 1.2.1.59 | WP_024775635.1 | -
Glyceraldehyde-3-phosphate dehydrogenase (NAD(P)+) (phosphorylating) | 3-Phospho-D-glyceroyl phosphate + H+ + NADPH => Glyceraldehyde 3-phosphate + NADP+ + Phosphate | cytosol | 1.2.1.59 | WP_024775635.1 | -
Phosphoglycerate kinase | 3-Phospho-D-glycerate + ATP <=> 3-Phospho-D-glyceroyl phosphate + ADP | cytosol | 2.7.2.3 | WP_024775636.1 | -
Fructose-bisphosphatase | D-Fructose 1,6-bisphosphate + H2O => D-Fructose 6-phosphate + Phosphate | cytosol | 3.1.3.11 | WP_024775020.1 | -
Glucose-6-phosphate isomerase | D-Glucose 6-phosphate <=> D-Fructose 6-phosphate | cytosol | 5.3.1.9 | WP_024774976.1 | -
Phosphoglycerate mutase | D-Glycerate 2-phosphate <=> 3-Phospho-D-glycerate | cytosol | 5.4.2.12 | WP_024775142.1 or WP_024775595.1 or WP_024776116.1 | -

Subsystem: Glycolysis / Gluconeogenesis